A KEGG organism pathway
Organism: Devosia polycyclovorans (Prokaryotes > Bacteria > Alphaproteobacteria > Devosia)
Derived from the reference map by orthology, which does not show that the pathway is active here.

## Reactions
* L-Glutamate => L-Glutamyl 5-phosphate. ATP + L-Glutamate <=> ADP + L-Glutamyl 5-phosphate (R00239, EC 2.7.2.11). Catalysed by glutamate 5-kinase: proB (ACE4RL_03000).
* L-Glutamyl 5-phosphate => L-Glutamate 5-semialdehyde. L-Glutamate 5-semialdehyde + Orthophosphate + NADP+ <=> L-Glutamyl 5-phosphate + NADPH + H+ (R03313, EC 1.2.1.41). Catalysed by glutamate-5-semialdehyde dehydrogenase: ACE4RL_02995.

The pathway described above: Carbapenem biosynthesis - Devosia polycyclovorans
KEGG pathway dpv00332
Class: Metabolism > Biosynthesis of other secondary metabolites
